Glycogen biosynthesis in Euhalothece natronophila Z-M001

Class: Glycan biosynthesis. Proteins placed by automatic annotation (unreviewed entries).

Member: glucose-1-phosphate adenylyltransferase (EC 2.7.7.27). Genes: glgC (FRE64_08285, A0A5B8NN15)
  alpha-D-glucose 1-phosphate + ATP + H(+) = ADP-alpha-D-glucose + diphosphate [RHEA:12120]
Member: starch synthase (EC 2.4.1.21). Genes: glgA (FRE64_11245, A0A5B8NQF7)
  [(1->4)-alpha-D-glucosyl](n) + ADP-alpha-D-glucose = [(1->4)-alpha-D-glucosyl](n+1) + ADP + H(+) [RHEA:18189]
Other members. Genes: glgB (FRE64_02315, A0A5B8NKN5)
